# Vesicle trafficking > ER export trafficking > vesicle tethering > TRAPP-I tethering complex > component TRAPPC1/BET5

Organism: Ceratophyllum demersum
Source: MapMan bin assignment (PLAZA 5.0)

Genes assigned to this bin (2):
- CDE09G0886
- CDE02G1119

Identifier: 22.1.3.1.1
Parent bin: Vesicle trafficking > ER export trafficking > vesicle tethering > TRAPP-I tethering complex
